Oleoresin monoterpene volatiles biosynthesis

Organism: Rosa chinensis
Source: Plant Reactome R-RCH-1119593; GO: monoterpene biosynthetic process (GO:0043693)

Inferred computationally, by protein orthology, from the curated rice pathway; names of forms and residue numbers follow that pathway's proteins.

Parent pathway: Secondary metabolism

Steps:

Step 1: (-)-(4S)-limonene synthase
GPP -> (-)-limonene + PPi
Takes place in: plastid stroma
Enzyme or catalyst: Homologues of exostosin family protein (LOC_OS01G01780.1), (4S)-limonene synthase activity (EC 4.2.3.16)
Where:
  GPP = geranyl diphosphate
  (-)-limonene = (4S)-limonene
  Homologues of exostosin family protein (LOC_OS01G01780.1) = any of LOC112178305, RchiOBHm_Chr7g0203901

Genes (2): LOC112178305, RchiOBHm_Chr7g0203901